A KEGG organism pathway
Organism: Microvirga thermotolerans (Prokaryotes > Bacteria > Alphaproteobacteria > Microvirga)
Derived from the reference map by orthology, which does not show that the pathway is active here.

Reaction sequence 1
1. L-Glutamate => N-Acetyl-L-glutamate. Acetyl-CoA + L-Glutamate <=> CoA + N-Acetyl-L-glutamate (R00259, EC 2.3.1.1). Catalysed by glutamate N-acetyltransferase / amino-acid N-acetyltransferase: argJ (GDR74_17100); N-acetylglutamate synthase: GDR74_17045.
2. N-Acetyl-L-glutamate => N-Acetyl-L-glutamate 5-phosphate. ATP + N-Acetyl-L-glutamate <=> ADP + N-Acetyl-L-glutamate 5-phosphate (R02649, EC 2.7.2.8). Catalysed by acetylglutamate kinase: argB (GDR74_14965).
3. N-Acetyl-L-glutamate 5-phosphate => N-Acetyl-L-glutamate 5-semialdehyde. N-Acetyl-L-glutamate 5-semialdehyde + Orthophosphate + NADP+ <=> N-Acetyl-L-glutamate 5-phosphate + NADPH + H+ (R03443, EC 1.2.1.38). Catalysed by N-acetyl-gamma-glutamyl-phosphate reductase: argC (GDR74_09990).
4. N-Acetyl-L-glutamate 5-semialdehyde => N-Acetylornithine. N-Acetylornithine + 2-Oxoglutarate <=> N-Acetyl-L-glutamate 5-semialdehyde + L-Glutamate (R02283, EC 2.6.1.11). Catalysed by acetylornithine/N-succinyldiaminopimelate aminotransferase: GDR74_04405.
5. N-Acetylornithine => L-Ornithine. N-Acetylornithine + H2O <=> Acetate + L-Ornithine (R00669, EC 3.5.1.16). Catalysed by acetylornithine deacetylase: argE (GDR74_04420), argE (GDR74_16560). Alternatively: N-Acetylornithine + L-Glutamate <=> L-Ornithine + N-Acetyl-L-glutamate (R02282, EC 2.3.1.35). Catalysed by glutamate N-acetyltransferase / amino-acid N-acetyltransferase: argJ.

Reaction sequence 2
1. Carbamoyl phosphate + L-Ornithine => L-Citrulline. Carbamoyl phosphate + L-Ornithine <=> Orthophosphate + L-Citrulline (R01398, EC 2.1.3.3). Catalysed by ornithine carbamoyltransferase: argF (GDR74_04410).
2. L-Citrulline + L-Aspartate => N-(L-Arginino)succinate. ATP + L-Citrulline + L-Aspartate <=> AMP + Diphosphate + N-(L-Arginino)succinate (R01954, EC 6.3.4.5). Catalysed by argininosuccinate synthase: GDR74_17970.
3. N-(L-Arginino)succinate => L-Arginine + Fumarate. N-(L-Arginino)succinate <=> Fumarate + L-Arginine (R01086, EC 4.3.2.1). Catalysed by argininosuccinate lyase: argH (GDR74_00515), argH (GDR74_15270), argH (GDR74_07560).

Reaction sequence 3 (genes listed for only part of it)
1. Ammonia => L-Glutamine. ATP + L-Glutamate + Ammonia <=> ADP + Orthophosphate + L-Glutamine (R00253, EC 6.3.1.2). Catalysed by glutamine synthetase: glnA (GDR74_09130), GDR74_04720.
2. L-Glutamine => Carbamoyl phosphate. 2 ATP + L-Glutamine + HCO3- + H2O <=> 2 ADP + Orthophosphate + L-Glutamate + Carbamoyl phosphate (R00575, EC 6.3.5.5). Catalysed by carbamoyl-phosphate synthase large subunit: carB (GDR74_13900); carbamoyl-phosphate synthase small subunit: carA (GDR74_13880).
3. Carbamoyl phosphate => L-Citrulline. Reaction R01398 (argF), as in step 1 of reaction sequence 2.
4. L-Citrulline => N-(L-Arginino)succinate. Reaction R01954 (GDR74_17970), as in step 2 of reaction sequence 2.
5. N-(L-Arginino)succinate => L-Arginine. Reaction R01086 (argH), as in step 3 of reaction sequence 2.
6. L-Arginine => CO2 + Ammonia. Reaction R13308. No gene is listed for this step.

Further reactions
- N-Acetyl-L-citrulline => L-Citrulline. N-Acetyl-L-citrulline + H2O <=> Acetate + L-Citrulline (R09107, EC 3.5.1.16). Catalysed by acetylornithine deacetylase: argE.
- L-Arginine => L-Ornithine + Urea. L-Arginine + H2O <=> L-Ornithine + Urea (R00551, EC 3.5.3.1). Catalysed by arginase: rocF (GDR74_05810).
- L-Glutamate <=> Ammonia. L-Glutamate + NAD+ + H2O <=> 2-Oxoglutarate + Ammonia + NADH + H+ (R00243, EC 1.4.1.2). Catalysed by glutamate dehydrogenase: GDR74_02050.
- L-Glutamine => Ammonia. L-Glutamine + H2O <=> L-Glutamate + Ammonia (R00256, EC 3.5.1.2, 6.3.5.5). Catalysed by carbamoyl-phosphate synthase large subunit: carB; carbamoyl-phosphate synthase small subunit: carA; phosphoribosylformylglycinamidine synthase subunit PurQ / glutaminase: purQ (GDR74_03470).
- 2-Oxoglutarate => L-Glutamate. L-Aspartate + 2-Oxoglutarate <=> Oxaloacetate + L-Glutamate (R00355, EC 2.6.1.1). Catalysed by aspartate aminotransferase: GDR74_13955.

The pathway described above: Arginine biosynthesis - Microvirga thermotolerans
KEGG pathway mico00220
Class: Metabolism > Amino acid metabolism

Modules complete in this genome
- Ornithine biosynthesis, glutamate => ornithine (M00028)
- Arginine biosynthesis, ornithine => arginine (M00844)
